Fructose and mannose metabolism - Staphylococcus piscifermentans
KEGG pathway spic00051
Organism: Staphylococcus piscifermentans (Prokaryotes > Bacteria > Bacilli > Staphylococcus)
The steps and any description are KEGG's general ones. This genome's genes are matched to them by orthology.
Only part of this genome's gene assignments is listed here.
Class: Metabolism > Carbohydrate metabolism

Reactions
* D-Fructose 6-phosphate <=> D-Mannose 6-phosphate. D-Mannose 6-phosphate <=> D-Fructose 6-phosphate (R00772, EC 5.3.1.8). Catalysed by mannose-6-phosphate isomerase: gmuF (SAMEA4384060_0891).
* D-Fructose => D-Fructose 6-phosphate. ATP + D-Fructose <=> ADP + D-Fructose 6-phosphate (R00760, EC 2.7.1.4). Catalysed by fructokinase: iolC (SAMEA4384060_0365).
* D-Fructose 6-phosphate => D-Fructose 1,6-bisphosphate. ATP + D-Fructose 6-phosphate <=> ADP + D-Fructose 1,6-bisphosphate (R00756, EC 2.7.1.11). Catalysed by 6-phosphofructokinase 1: pfk (SAMEA4384060_1259).
* D-Fructose 1,6-bisphosphate => D-Fructose 6-phosphate. D-Fructose 1,6-bisphosphate + H2O <=> D-Fructose 6-phosphate + Orthophosphate (R00762, EC 3.1.3.11). Catalysed by fructose-1,6-bisphosphatase III: fbp (SAMEA4384060_0562).
* D-Fructose 1,6-bisphosphate <=> D-Glyceraldehyde 3-phosphate. D-Fructose 1,6-bisphosphate <=> Glycerone phosphate + D-Glyceraldehyde 3-phosphate (R01068, EC 4.1.2.13). Catalysed by fructose-bisphosphate aldolase, class I: fda (SAMEA4384060_0406); fructose-bisphosphate aldolase, class II: fba (SAMEA4384060_0910).
* D-Glyceraldehyde 3-phosphate <=> Glycerone phosphate (R01015, EC 5.3.1.1). Catalysed by triosephosphate isomerase (TIM): tpiA (SAMEA4384060_2091).
* D-Fructose 1-phosphate <=> Glycerone phosphate + D-Glyceraldehyde (R02568, EC 4.1.2.13). Catalysed by fructose-bisphosphate aldolase, class I: fda; fructose-bisphosphate aldolase, class II: fba.
* D-Fructose 1-phosphate => D-Fructose 1,6-bisphosphate. ATP + D-Fructose 1-phosphate <=> ADP + D-Fructose 1,6-bisphosphate (R13203, EC 2.7.1.56). Catalysed by 1-phosphofructokinase: fruB (SAMEA4384060_2171).
* D-Fructose => D-Fructose 1-phosphate. Protein N(pi)-phospho-L-histidine + D-Fructose <=> Protein histidine + D-Fructose 1-phosphate (R03232, EC 2.7.1.202). Catalysed by fructose PTS system EIIBC or EIIC component: fruA (SAMEA4384060_2170).
